Pathway: Lipoic acid metabolism - Pseudarthrobacter chlorophenolicus
KEGG pathway ach00785
Organism: Pseudarthrobacter chlorophenolicus (Prokaryotes > Bacteria > Actinomycetota > Pseudarthrobacter)
Derived from the reference map by orthology, which does not show that the pathway is active here.
Class: Metabolism > Metabolism of cofactors and vitamins

Pyruvate oxidation, pyruvate => acetyl-CoA (module M00307, complete in this genome)
(1) Pyruvate + Thiamin diphosphate => 2-(alpha-Hydroxyethyl)thiamine diphosphate. Pyruvate + Thiamin diphosphate <=> 2-(alpha-Hydroxyethyl)thiamine diphosphate + CO2 (R00014, EC 1.2.4.1). Catalysed by pyruvate dehydrogenase E1 component: Achl_2203, Achl_3195.
(2) 2-(alpha-Hydroxyethyl)thiamine diphosphate + Enzyme N6-(lipoyl)lysine <=> [Dihydrolipoyllysine-residue acetyltransferase] S-acetyldihydrolipoyllysine + Thiamin diphosphate (R03270, EC 1.2.4.1). Catalysed by pyruvate dehydrogenase E1 component: Achl_2203, Achl_3195.
(3) [Dihydrolipoyllysine-residue acetyltransferase] S-acetyldihydrolipoyllysine => Acetyl-CoA + Enzyme N6-(dihydrolipoyl)lysine. Acetyl-CoA + Enzyme N6-(dihydrolipoyl)lysine <=> CoA + [Dihydrolipoyllysine-residue acetyltransferase] S-acetyldihydrolipoyllysine (R02569, EC 2.3.1.12). Catalysed by pyruvate dehydrogenase E2 component (dihydrolipoyllysine-residue acetyltransferase): Achl_1605.
- Alternative to steps 1-3: Pyruvate => Acetyl-CoA. Pyruvate + CoA + NAD+ <=> Acetyl-CoA + CO2 + NADH + H+ (R00209, EC 1.2.1.104). Catalysed by pyruvate dehydrogenase E1 component: Achl_2203, Achl_3195; dihydrolipoyl dehydrogenase: Achl_1606; pyruvate dehydrogenase E2 component (dihydrolipoyllysine-residue acetyltransferase): Achl_1605.
(4) Enzyme N6-(dihydrolipoyl)lysine <=> Enzyme N6-(lipoyl)lysine. Enzyme N6-(dihydrolipoyl)lysine + NAD+ <=> Enzyme N6-(lipoyl)lysine + NADH + H+ (R07618, EC 1.8.1.4). Catalysed by dihydrolipoyl dehydrogenase: Achl_1606.

Lipoic acid biosynthesis, plants and bacteria, octanoyl-ACP => dihydrolipoyl-E2/H (module M00881, complete in this genome)
(1) Octanoyl-[acp] => [Lipoyl-carrier protein E2]-N6-octanoyl-L-lysine. Octanoyl-[acp] + Lipoyl-carrier protein E2 <=> [Lipoyl-carrier protein E2]-N6-octanoyl-L-lysine + Acyl-carrier protein (R12427, EC 2.3.1.181). Catalysed by lipoyl(octanoyl) transferase: Achl_1599.
(2) [Lipoyl-carrier protein E2]-N6-octanoyl-L-lysine => Enzyme N6-(dihydrolipoyl)lysine. [Lipoyl-carrier protein E2]-N6-octanoyl-L-lysine + [Fe-S] cluster scaffold protein carrying a [4Fe-4S]2+ cluster + 2 S-Adenosyl-L-methionine + 2 Reduced [2Fe-2S] ferredoxin + 8 H+ <=> Enzyme N6-(dihydrolipoyl)lysine + [Fe-S] cluster scaffold protein + 2 Hydrogen sulfide + 4 Fe2+ + 2 L-Methionine + 2 5'-Deoxyadenosine + 2 Oxidized [2Fe-2S] ferredoxin (R12423, EC 2.8.1.8). Catalysed by lipoyl synthase: Achl_0533, Achl_1598.
(3) From the substrate of step 1: Octanoyl-[acp] => [Glycine cleavage system H]-N6-octanoyl-L-lysine. Octanoyl-[acp] + Glycine cleavage system H <=> [Glycine cleavage system H]-N6-octanoyl-L-lysine + Acyl-carrier protein (R12428, EC 2.3.1.181). Catalysed by lipoyl(octanoyl) transferase: Achl_1599.
(4) [Glycine cleavage system H]-N6-octanoyl-L-lysine => Dihydrolipoylprotein. [Glycine cleavage system H]-N6-octanoyl-L-lysine + [Fe-S] cluster scaffold protein carrying a [4Fe-4S]2+ cluster + 2 S-Adenosyl-L-methionine + 2 Reduced [2Fe-2S] ferredoxin + 8 H+ <=> Dihydrolipoylprotein + [Fe-S] cluster scaffold protein + 2 Hydrogen sulfide + 4 Fe2+ + 2 L-Methionine + 2 5'-Deoxyadenosine + 2 Oxidized [2Fe-2S] ferredoxin (R12424, EC 2.8.1.8). Catalysed by lipoyl synthase: Achl_0533, Achl_1598.

Glycine cleavage system (module M00621, complete in this genome)
(1) Glycine + Lipoylprotein <=> [Protein]-S8-aminomethyldihydrolipoyllysine + CO2 (R03425, EC 1.4.4.2). Catalysed by glycine cleavage system P protein (glycine dehydrogenase): Achl_0538, Achl_0881.
(2) [Protein]-S8-aminomethyldihydrolipoyllysine + Tetrahydrofolate <=> Dihydrolipoylprotein + 5,10-Methylenetetrahydrofolate + Ammonia (R04125, EC 2.1.2.10). Catalysed by glycine cleavage system T protein (aminomethyltransferase): Achl_0537, Achl_0882.
(3) Dihydrolipoylprotein <=> Lipoylprotein. Dihydrolipoylprotein + NAD+ <=> Lipoylprotein + NADH + H+ (R03815, EC 1.8.1.4). Catalysed by dihydrolipoyl dehydrogenase: Achl_1606.
(4) From the substrate of step 2: Glycine + Tetrahydrofolate => Ammonia + 5,10-Methylenetetrahydrofolate. Glycine + Tetrahydrofolate + NAD+ <=> 5,10-Methylenetetrahydrofolate + Ammonia + CO2 + NADH + H+ (R01221, EC 1.4.1.27). Catalysed by glycine cleavage system P protein (glycine dehydrogenase): Achl_0538, Achl_0881; dihydrolipoyl dehydrogenase: Achl_1606; glycine cleavage system T protein (aminomethyltransferase): Achl_0537, Achl_0882; glycine cleavage system H protein: Achl_0536, Achl_1541.

Further reactions
- Dihydrolipoylprotein => Enzyme N6-(dihydrolipoyl)lysine. Dihydrolipoylprotein + Lipoyl-carrier protein E2 <=> Glycine cleavage system H + Enzyme N6-(dihydrolipoyl)lysine (R12432, EC 2.3.1.204). Catalysed by lipoyl-[GcvH]:protein N-lipoyltransferase: Achl_2051.
- Links Enzyme N6-(dihydrolipoyl)lysine + 2-Methylpropanoyl-CoA and [Dihydrolipoyllysine-residue (2-methylpropanoyl)transferase] S-(2-methylpropanoyl)dihydrolipoyllysine. 2-Methylpropanoyl-CoA + Enzyme N6-(dihydrolipoyl)lysine <=> CoA + [Dihydrolipoyllysine-residue (2-methylpropanoyl)transferase] S-(2-methylpropanoyl)dihydrolipoyllysine (R02662, EC 2.3.1.168). Catalysed by 2-oxoisovalerate dehydrogenase E2 component (dihydrolipoyl transacylase): Achl_1401, Achl_2903, Achl_3816.
- Links Enzyme N6-(dihydrolipoyl)lysine + (S)-2-Methylbutanoyl-CoA and [Dihydrolipoyllysine-residue (2-methylpropanoyl)transferase] S-(2-methylbutanoyl)dihydrolipoyllysine. (S)-2-Methylbutanoyl-CoA + Enzyme N6-(dihydrolipoyl)lysine <=> CoA + [Dihydrolipoyllysine-residue (2-methylpropanoyl)transferase] S-(2-methylbutanoyl)dihydrolipoyllysine (R03174, EC 2.3.1.168). Catalysed by 2-oxoisovalerate dehydrogenase E2 component (dihydrolipoyl transacylase): Achl_1401, Achl_2903, Achl_3816.
- Links Enzyme N6-(dihydrolipoyl)lysine + 3-Methylbutanoyl-CoA and [Dihydrolipoyllysine-residue (2-methylpropanoyl)transferase] S-(3-methylbutanoyl)dihydrolipoyllysine. 3-Methylbutanoyl-CoA + Enzyme N6-(dihydrolipoyl)lysine <=> CoA + [Dihydrolipoyllysine-residue (2-methylpropanoyl)transferase] S-(3-methylbutanoyl)dihydrolipoyllysine (R04097, EC 2.3.1.168). Catalysed by 2-oxoisovalerate dehydrogenase E2 component (dihydrolipoyl transacylase): Achl_1401, Achl_2903, Achl_3816.
- 2-Oxoglutarate + Thiamin diphosphate => 3-Carboxy-1-hydroxypropyl-ThPP. 2-Oxoglutarate + Thiamin diphosphate <=> 3-Carboxy-1-hydroxypropyl-ThPP + CO2 (R00621, EC 1.2.4.2). Catalysed by multifunctional 2-oxoglutarate metabolism enzyme: Achl_2379.
- 3-Carboxy-1-hydroxypropyl-ThPP + Enzyme N6-(lipoyl)lysine <=> [Dihydrolipoyllysine-residue succinyltransferase] S-succinyldihydrolipoyllysine + Thiamin diphosphate (R03316, EC 1.2.4.2). Catalysed by multifunctional 2-oxoglutarate metabolism enzyme: Achl_2379.
- Links Thiamin diphosphate + 3-Methyl-2-oxobutanoic acid and 2-Methyl-1-hydroxypropyl-ThPP. 3-Methyl-2-oxobutanoic acid + Thiamin diphosphate <=> 2-Methyl-1-hydroxypropyl-ThPP + CO2 (R07599, EC 1.2.4.4). Catalysed by 2-oxoisovalerate dehydrogenase E1 component subunit alpha: Achl_1399, Achl_2905, Achl_3818; 2-oxoisovalerate dehydrogenase E1 component subunit beta: Achl_1400, Achl_2904, Achl_3817.
- Links 2-Methyl-1-hydroxypropyl-ThPP + Enzyme N6-(lipoyl)lysine and Thiamin diphosphate + [Dihydrolipoyllysine-residue (2-methylpropanoyl)transferase] S-(2-methylpropanoyl)dihydrolipoyllysine. 2-Methyl-1-hydroxypropyl-ThPP + Enzyme N6-(lipoyl)lysine <=> [Dihydrolipoyllysine-residue (2-methylpropanoyl)transferase] S-(2-methylpropanoyl)dihydrolipoyllysine + Thiamin diphosphate (R07600, EC 1.2.4.4). Catalysed by 2-oxoisovalerate dehydrogenase E1 component subunit alpha: Achl_1399, Achl_2905, Achl_3818; 2-oxoisovalerate dehydrogenase E1 component subunit beta: Achl_1400, Achl_2904, Achl_3817.
- Links Thiamin diphosphate + 4-Methyl-2-oxopentanoate and 3-Methyl-1-hydroxybutyl-ThPP. 4-Methyl-2-oxopentanoate + Thiamin diphosphate <=> 3-Methyl-1-hydroxybutyl-ThPP + CO2 (R07601, EC 1.2.4.4). Catalysed by 2-oxoisovalerate dehydrogenase E1 component subunit alpha: Achl_1399, Achl_2905, Achl_3818; 2-oxoisovalerate dehydrogenase E1 component subunit beta: Achl_1400, Achl_2904, Achl_3817.
- Links 3-Methyl-1-hydroxybutyl-ThPP + Enzyme N6-(lipoyl)lysine and Thiamin diphosphate + [Dihydrolipoyllysine-residue (2-methylpropanoyl)transferase] S-(3-methylbutanoyl)dihydrolipoyllysine. 3-Methyl-1-hydroxybutyl-ThPP + Enzyme N6-(lipoyl)lysine <=> [Dihydrolipoyllysine-residue (2-methylpropanoyl)transferase] S-(3-methylbutanoyl)dihydrolipoyllysine + Thiamin diphosphate (R07602, EC 1.2.4.4). Catalysed by 2-oxoisovalerate dehydrogenase E1 component subunit alpha: Achl_1399, Achl_2905, Achl_3818; 2-oxoisovalerate dehydrogenase E1 component subunit beta: Achl_1400, Achl_2904, Achl_3817.
- Links Thiamin diphosphate + (S)-3-Methyl-2-oxopentanoic acid and 2-Methyl-1-hydroxybutyl-ThPP. (S)-3-Methyl-2-oxopentanoic acid + Thiamin diphosphate <=> 2-Methyl-1-hydroxybutyl-ThPP + CO2 (R07603, EC 1.2.4.4). Catalysed by 2-oxoisovalerate dehydrogenase E1 component subunit alpha: Achl_1399, Achl_2905, Achl_3818; 2-oxoisovalerate dehydrogenase E1 component subunit beta: Achl_1400, Achl_2904, Achl_3817.
- Links 2-Methyl-1-hydroxybutyl-ThPP + Enzyme N6-(lipoyl)lysine and Thiamin diphosphate + [Dihydrolipoyllysine-residue (2-methylpropanoyl)transferase] S-(2-methylbutanoyl)dihydrolipoyllysine. 2-Methyl-1-hydroxybutyl-ThPP + Enzyme N6-(lipoyl)lysine <=> [Dihydrolipoyllysine-residue (2-methylpropanoyl)transferase] S-(2-methylbutanoyl)dihydrolipoyllysine + Thiamin diphosphate (R07604, EC 1.2.4.4). Catalysed by 2-oxoisovalerate dehydrogenase E1 component subunit alpha: Achl_1399, Achl_2905, Achl_3818; 2-oxoisovalerate dehydrogenase E1 component subunit beta: Achl_1400, Achl_2904, Achl_3817.
- [Dihydrolipoyllysine-residue succinyltransferase] S-succinyldihydrolipoyllysine => Succinyl-CoA + Enzyme N6-(dihydrolipoyl)lysine. Succinyl-CoA + Enzyme N6-(dihydrolipoyl)lysine <=> CoA + [Dihydrolipoyllysine-residue succinyltransferase] S-succinyldihydrolipoyllysine (R02570, EC 2.3.1.61). Catalysed by multifunctional 2-oxoglutarate metabolism enzyme: Achl_2379.
- (R)-Lipoate => Lipoyl-AMP. ATP + (R)-Lipoate <=> Diphosphate + Lipoyl-AMP (R07770, EC 6.3.1.20). Catalysed by lipoate---protein ligase: Achl_1879.
- Octanoic acid => [Lipoyl-carrier protein E2]-N6-octanoyl-L-lysine. ATP + Octanoic acid + Lipoyl-carrier protein E2 <=> [Lipoyl-carrier protein E2]-N6-octanoyl-L-lysine + AMP + Diphosphate (R12429, EC 6.3.1.20). Catalysed by lipoate---protein ligase: Achl_1879.
- (R)-Lipoate => Lipoylprotein. ATP + (R)-Lipoate + Glycine cleavage system H <=> Lipoylprotein + AMP + Diphosphate (R12433, EC 6.3.1.20). Catalysed by lipoate---protein ligase: Achl_1879.
- Dihydrolipoate => Dihydrolipoyl-AMP. ATP + Dihydrolipoate <=> Dihydrolipoyl-AMP + Diphosphate (R12434). Catalysed by lipoate---protein ligase: Achl_1879.
- (R)-Lipoate => Enzyme N6-(lipoyl)lysine. ATP + (R)-Lipoate + Lipoyl-carrier protein E2 <=> Enzyme N6-(lipoyl)lysine + AMP + Diphosphate (R12449, EC 6.3.1.20). Catalysed by lipoate---protein ligase: Achl_1879.

Modules complete in this genome
- Glycine cleavage system (M00621)
- Pyruvate oxidation, pyruvate => acetyl-CoA (M00307)
- Lipoic acid biosynthesis, plants and bacteria, octanoyl-ACP => dihydrolipoyl-E2/H (M00881)
